Ether lipid metabolism - Shewanella benthica
KEGG pathway sbk00565
Organism: Shewanella benthica (Prokaryotes > Bacteria > other Gammaproteobacteria > Shewanella)
Derived from the reference map by orthology, which does not show that the pathway is active here.
Class: Metabolism > Lipid metabolism

Reactions:
O-1-Alk-1-enyl-2-acyl-sn-glycero-3-phosphoethanolamine => 1-(1-Alkenyl)-sn-glycero-3-phosphoethanolamine. O-1-Alk-1-enyl-2-acyl-sn-glycero-3-phosphoethanolamine + H2O <=> 1-(1-Alkenyl)-sn-glycero-3-phosphoethanolamine + Carboxylate (R07379, EC 3.1.1.4). Catalysed by phospholipase A1/A2: SHEWBE_4148.
1-Radyl-2-acyl-sn-glycero-3-phosphocholine => 1-Organyl-2-lyso-sn-glycero-3-phosphocholine. 1-Radyl-2-acyl-sn-glycero-3-phosphocholine + H2O <=> 1-Organyl-2-lyso-sn-glycero-3-phosphocholine + Carboxylate (R07387, EC 3.1.1.4). Catalysed by phospholipase A1/A2: SHEWBE_4148.
